D-mannose degradation

Organism: Zea mays CML52
Source: MaizeGDB_E2P2_CML52 E2P2 pathway table (computationally predicted pathway/genome database)

Identifier: MANNCAT-PWY
Pathway class: D-Mannose-Degradation
Linked pathways: β-D-fructofuranose 6-phosphate -> glycolysis II (from fructose 6-phosphate)
Evidence in the reference record: experimental

Summary (from the reference record of this pathway):
Note: The existence of this pathway has been computationally predicted in more than one plant species. The set of predicted target species can be identified by clicking on the computer icon in the upper right corner of the pathway page and reading the CURATOR11 references. Preliminary reviews by PMN curators, based on various criteria, indicate that the pathway might be relevant in the predicted target species. Nevertheless, experimental evidence to support the existence of this pathway in these species was not found through a literature scan. General Information: There is no convincing evidence for the occurence of free mannose in plants other than during the breakdown of reserve mannans of seeds and the storage mannans of certain vegetative organs. Release of free mannose from storage polymers requires the cooperative activity of α-glycosidases, β-mannanases and β-mannosidases (for review, see ). Nevertheless, D-mannose is a common constituent of carbohydrates and glycoproteins in the cell wall. Following a study of two hexokinases (HKs) in spinach (hexokinases I and II), which were shown to have very low apparent Km values for mannose and high mannokinase activity, it was postulated that those enzymes might contribute to an apparent lack of free mannose in green leaves. In general, mannose is transported into the cell and phosphorylated by HK with an efficiency comparable to glucose. However, the metabolism of α-D-mannose 6-phosphate by either hexose phosphate isomerase (as depicted in this pathway; EC 5.3.1.8) or hexose-6-phosphate dehydrogenase is inefficient (for review, see [PMID 7827498]).

Reaction steps:
1. an [HPr protein]-Nπ-phospho-L-histidine [in] + D-mannopyranose [out] => D-mannopyranose 6-phosphate [in] + an [HPr]-L-histidine [in] (EC 2.7.1.191; TRANS-RXN-165; location: inner membrane (sensu Gram-negative Bacteria))
   no enzyme is linked to this step in the database
2. D-mannopyranose 6-phosphate <=> β-D-fructofuranose 6-phosphate (EC 5.3.1.8; MANNPISOM-RXN)
   enzyme: mannose-6-phosphate isomerase, encoded by Zm00019ab121500, Zm00019ab157810, Zm00019ab323040

Genes (3): Zm00019ab121500, Zm00019ab157810, Zm00019ab323040
